Pyridoxine 5'-phosphate biosynthesis in Microbulbifer thermotolerans

Class: Cofactor biosynthesis. Proteins placed by automatic annotation (unreviewed entries).

Sub-pathway: pyridoxine 5'-phosphate from D-erythrose 4-phosphate
Step 2 of 5: 4-phosphoerythronate dehydrogenase (EC 1.1.1.290). Genes: pdxB (A3224_09590, A0A143HMQ2)
  4-phospho-D-erythronate + NAD(+) = (R)-3-hydroxy-2-oxo-4-phosphooxybutanoate + NADH + H(+) [RHEA:18829]
Step 3 of 5: phosphoserine transaminase (EC 2.6.1.52). Genes: serC (A3224_06905, A0A143HKU2)
  4-(phosphooxy)-L-threonine + 2-oxoglutarate = (R)-3-hydroxy-2-oxo-4-phosphooxybutanoate + L-glutamate [RHEA:16573]
  O-phospho-L-serine + 2-oxoglutarate = 3-phosphooxypyruvate + L-glutamate [RHEA:14329]
Step 4 of 5: 4-hydroxythreonine-4-phosphate dehydrogenase (EC 1.1.1.262). Genes: pdxA (A3224_02050, A0A143HIM7)
  4-(phosphooxy)-L-threonine + NAD(+) = 3-amino-2-oxopropyl phosphate + CO2 + NADH [RHEA:32275]
Step 5 of 5: pyridoxine 5'-phosphate synthase (EC 2.6.99.2). Genes: pdxJ (A3224_06015, A0A143HKF7)
  3-amino-2-oxopropyl phosphate + 1-deoxy-D-xylulose 5-phosphate = pyridoxine 5'-phosphate + phosphate + 2 H2O + H(+) [RHEA:15265]
